Pyrimidine synthesis in Bacteroides cellulosilyticus ERR1022414
Subsystem of AGORA2 Bacteroides cellulosilyticus ERR1022414, a genome-scale metabolic model of Bacteroides cellulosilyticus ERR1022414, version 2.01. It holds 12 reactions and 19 genes.

- 2 ATP + L-glutamine + H2O + Bicarbonate → 2 ADP + Carbamoyl phosphate + L-glutamate + 2 H+ + phosphate in the cytosol. Carbamoyl-Phosphate Synthase (Glutamine-Hydrolysing) (EC 6.3.5.5), encoded by ERR1022414.contigs.RAST.CDS.2812 and (ERR1022414.contigs.RAST.CDS.2811 or ERR1022414.contigs.RAST.CDS.3601). Rhea 18636; KEGG R00575; MetaNetX MNXR96485.
- L-aspartate + Carbamoyl phosphate → N-Carbamoyl-L-aspartate + H+ + phosphate in the cytosol. aspartate carbamoyltransferase (EC 2.1.3.2), encoded by ERR1022414.contigs.RAST.CDS.6171 or ERR1022414.contigs.RAST.CDS.6172. Rhea 20016; KEGG R01397; MetaNetX MNXR96080.
- (S)-dihydroorotate + H2O ⇌ N-Carbamoyl-L-aspartate + H+ in the cytosol. Dihydroorotase (EC 3.5.2.3), encoded by ERR1022414.contigs.RAST.CDS.4187. Rhea 24299; KEGG R01993; MetaNetX MNXR97428.
- ATP + L-glutamine + H2O + UTP → ADP + CTP + L-glutamate + 2 H+ + phosphate in the cytosol. CTP Synthase (Glutamine) (EC 6.3.4.2), encoded by ERR1022414.contigs.RAST.CDS.768. Rhea 26429; KEGG R00573; MetaNetX MNXR96945.
- (S)-dihydroorotate + Ubiquinone-8 → Orotate + Ubiquinol-8 in the cytosol. dihydoorotic acid dehydrogenase (quinone8) (EC 1.3.5.2), encoded by ERR1022414.contigs.RAST.CDS.2722 and ERR1022414.contigs.RAST.CDS.2723. MetaNetX MNXR68704.
- Orotate + 5-Phospho-alpha-D-ribose 1-diphosphate → Orotidine 5-phosphate + Diphosphate in the cytosol. Orotidine-5-phosphate pyrophosphate phosphoribosyltransferase (EC 2.4.2.10), encoded by ERR1022414.contigs.RAST.CDS.5280. MetaNetX MNXR69599.
- H+ + Orotidine 5-phosphate → CO2 + UMP in the cytosol. Orotidine-5-Phosphate Decarboxylase (EC 4.1.1.23), encoded by ERR1022414.contigs.RAST.CDS.4963. Rhea 11599; KEGG R00965; MetaNetX MNXR102190.
- (S)-dihydroorotate + Menaquinone 8 → Menaquinol 8 + Orotate in the cytosol. dihydroorotic acid (menaquinone-8) (EC 1.3.5.2), encoded by ERR1022414.contigs.RAST.CDS.2722 and ERR1022414.contigs.RAST.CDS.2723. MetaNetX MNXR26702.
- ATP + Uridine → ADP + H+ + UMP in the cytosol. Uridine Kinase (ATP:Uridine) (EC 2.7.1.213, 2.7.1.48), encoded by ERR1022414.contigs.RAST.CDS.3662 or ERR1022414.contigs.RAST.CDS.2079. KEGG R00964; MetaNetX MNXR105162.
- GTP + Uridine → GDP + H+ + UMP in the cytosol. uridine kinase (GTP:Uridine) (EC 2.7.1.48), encoded by ERR1022414.contigs.RAST.CDS.2079 or ERR1022414.contigs.RAST.CDS.3662. KEGG R00968; MetaNetX MNXR105163.
- ITP(3-) + Uridine → H+ + IDP(3-) + UMP in the cytosol. uridine kinase (ITP:Uridine) (EC 2.7.1.48), encoded by ERR1022414.contigs.RAST.CDS.3662 or ERR1022414.contigs.RAST.CDS.2079. KEGG R00970; MetaNetX MNXR105164.
- alpha-D-Ribose 5-phosphate + uracil ⇌ H2O + Pseudouridine 5-phosphate in the cytosol. yUMP synthetase (EC 4.2.1.70), encoded by (ERR1022414.contigs.RAST.CDS.2052 and ERR1022414.contigs.RAST.CDS.4441) or (unknown gene and ERR1022414.contigs.RAST.CDS.5376 and unknown gene and ERR1022414.contigs.RAST.CDS.5248 and ERR1022414.contigs.RAST.CDS.1740 and ERR1022414.contigs.RAST.CDS.3595). MetaNetX MNXR70083.